Regulation of seed size

Organism: Sesamum indicum
Source: Plant Reactome R-SIN-9035605

Inferred computationally, by protein orthology, from the curated rice pathway; names of forms and residue numbers follow that pathway's proteins.

Parent pathway: Seed development
Child pathways:
- Brassinosteroid signaling
- Auxin signalling

Steps (the source gives no order; links and order are inferred where one step's product is used by another):

1. Localization of GRF4
Reaction: Homologues of GRF4 [cytosol] → Homologues of GRF4 [nucleoplasm]
Where:
  Homologues of GRF4 = any of LOC105172741, SIN_1013823
Next: step 2

2. GRF4 and GIF1 (Transcription factor:coactivator) complex formation
Reaction: Homologues of GRF4 + AN3 → GRF4:GIF1
Location: nucleoplasm
Where:
  GRF4:GIF1 = complex of Homologues of GRF4, AN3

3. Localization of SPL13
Reaction: Homologues of SPL13 [cytosol] → Homologues of SPL13 [nucleoplasm]
Where:
  Homologues of SPL13 = any of SIN_1016944, SPL3

4. Localization of SPL14
Reaction: Homologues of IPA1 (SPL14) [cytosol] → Homologues of IPA1 (SPL14) [nucleoplasm]
Where:
  Homologues of IPA1 (SPL14) = any of SPL9, LOC105162507

5. Localization of GRF6
Reaction: Homologues of GRF6 [cytosol] → Homologues of GRF6 [nucleoplasm]
Where:
  Homologues of GRF6 = any of LOC105177844, SIN_1011353

Members (sub-pathways included) (85): AFB2, AN3, BZR1, ETT, LOC105156251, LOC105156674, LOC105157467, LOC105157725, LOC105158068, LOC105158218, LOC105159332, LOC105159512, LOC105159924, LOC105161096, LOC105161279, LOC105162507, LOC105163185, LOC105163334, LOC105163538, LOC105165663, LOC105165993, LOC105166523, LOC105166607, LOC105167156, LOC105168180, LOC105168362, LOC105168462, LOC105168517, LOC105170291, LOC105170999, LOC105171637, LOC105172405, LOC105172741, LOC105173386, LOC105173429, LOC105174916, LOC105176178, LOC105176652, LOC105177844, LOC105177971, LOC105178262, LOC105178574, MP, SIN_1004015, SIN_1004110, SIN_1004216, SIN_1004412, SIN_1005481, SIN_1009423, SIN_1009544, SIN_1009725, SIN_1010300, SIN_1010338, SIN_1010619, SIN_1011353, SIN_1011486, SIN_1012796, SIN_1012806, SIN_1012886, SIN_1013757, SIN_1013758, SIN_1013823, SIN_1013829, SIN_1016944, SIN_1017131, SIN_1018907, SIN_1019028, SIN_1019240, SIN_1019783, SIN_1020175, SIN_1020978, SIN_1021838, SIN_1021914, SIN_1022166, SIN_1022364, SIN_1022857, SIN_1023052, SIN_1024122, SIN_1024654, SIN_1025546, SIN_1025987, SIN_1026218, SIN_1027115, SPL3, SPL9